A KEGG organism pathway
Organism: Leptotrichia trevisanii (Prokaryotes > Bacteria > Fusobacteriota > Leptotrichia)
Genes are placed on KEGG's reference pathway by orthology. The organism may not use every step.
Only part of this genome's gene assignments is listed here.

Reactions
Adenylyl-[sulfur-carrier protein] => Thiocarboxy-[sulfur-carrier protein]. [Enzyme]-S-sulfanylcysteine + Adenylyl-[sulfur-carrier protein] + Reduced acceptor <=> AMP + Thiocarboxy-[sulfur-carrier protein] + [Enzyme]-cysteine + Acceptor (R07461, EC 2.8.1.4). Catalysed by tRNA uracil 4-sulfurtransferase: JMUB4039_1975.
Thiamin monophosphate => Thiamine. Thiamin monophosphate + H2O <=> Thiamine + Orthophosphate (R02135, EC 3.1.3.100). Catalysed by ribosome biogenesis GTPase / thiamine phosphate phosphatase: JMUB4039_0199.
Thiamine => Thiamin diphosphate. ATP + Thiamine <=> AMP + Thiamin diphosphate (R00619, EC 2.7.6.2). Catalysed by thiamine pyrophosphokinase: JMUB4039_2394.
Thiamin diphosphate => Thiamin monophosphate. Thiamin diphosphate + H2O <=> Thiamin monophosphate + Orthophosphate (R00615, EC 3.6.1.-). Catalysed by ribosome biogenesis GTPase / thiamine phosphate phosphatase: JMUB4039_0199.
Thiamin diphosphate => Thiamin triphosphate. Thiamin diphosphate + ADP <=> Thiamin triphosphate + AMP (R11319, EC 2.7.4.3). Catalysed by adenylate kinase: JMUB4039_0271.
D-Glyceraldehyde 3-phosphate + Pyruvate => 1-Deoxy-D-xylulose 5-phosphate. Pyruvate + D-Glyceraldehyde 3-phosphate <=> 1-Deoxy-D-xylulose 5-phosphate + CO2 (R05636, EC 2.2.1.7). Catalysed by 1-deoxy-D-xylulose-5-phosphate synthase: JMUB4039_1483.
[Enzyme]-cysteine + L-Cysteine => [Enzyme]-S-sulfanylcysteine. [Enzyme]-cysteine + L-Cysteine <=> [Enzyme]-S-sulfanylcysteine + L-Alanine (R07460, EC 2.8.1.7). Catalysed by cysteine desulfurase: JMUB4039_0548, JMUB4039_1976.

This pathway is Thiamine metabolism - Leptotrichia trevisanii.
KEGG pathway lte00730
Class: Metabolism > Metabolism of cofactors and vitamins
